Ubiquinone biosynthesis in Nitrosospira lacus

Class: Cofactor biosynthesis. Proteins placed by automatic annotation (unreviewed entries).

Member: chorismate lyase (EC 4.1.3.40). Genes: ubiC (EBAPG3_003355, A0A1W6ST67)
  chorismate = 4-hydroxybenzoate + pyruvate [RHEA:16505]
Member: 4-hydroxybenzoate polyprenyltransferase (EC 2.5.1.39). Genes: ubiA (EBAPG3_003360, A0A1W6SM65)
  all-trans-octaprenyl diphosphate + 4-hydroxybenzoate = 4-hydroxy-3-(all-trans-octaprenyl)benzoate + diphosphate [RHEA:27782]
Member: 2-methoxy-6-polyprenyl-1,4-benzoquinol methylase (EC 2.1.1.201); demethylmenaquinone methyltransferase (EC 2.1.1.163). Genes: ubiE (EBAPG3_014545, A0A1W6SSV1)
  a 2-methoxy-6-(all-trans-polyprenyl)benzene-1,4-diol + S-adenosyl-L-methionine = a 5-methoxy-2-methyl-3-(all-trans-polyprenyl)benzene-1,4-diol + S-adenosyl-L-homocysteine + H(+) [RHEA:28286]
  a 2-demethylmenaquinol + S-adenosyl-L-methionine = a menaquinol + S-adenosyl-L-homocysteine + H(+) [RHEA:42640]
Member: 4-hydroxy-3-polyprenylbenzoate decarboxylase (EC 4.1.1.98). Genes: ubiD (EBAPG3_003365, A0A1W6SM71)
  a 4-hydroxy-3-(all-trans-polyprenyl)benzoate + H(+) = a 2-(all-trans-polyprenyl)phenol + CO2 [RHEA:41680]
Member: 3-demethylubiquinol 3-O-methyltransferase (EC 2.1.1.64); 2-polyprenyl-6-hydroxyphenol methylase (EC 2.1.1.222). Genes: ubiG (EBAPG3_013895, A0A1W6SSJ3)
  a 3-demethylubiquinol + S-adenosyl-L-methionine = a ubiquinol + S-adenosyl-L-homocysteine + H(+) [RHEA:44380]
  a 3-(all-trans-polyprenyl)benzene-1,2-diol + S-adenosyl-L-methionine = a 2-methoxy-6-(all-trans-polyprenyl)phenol + S-adenosyl-L-homocysteine + H(+) [RHEA:31411]
Member: 3-demethoxyubiquinol 3-hydroxylase (EC 1.14.99.60). Genes: coq7 (EBAPG3_003795, A0A1W6SMG9)
  a 5-methoxy-2-methyl-3-(all-trans-polyprenyl)benzene-1,4-diol + AH2 + O2 = a 3-demethylubiquinol + A + H2O [RHEA:50908]
Other members. Genes: EBAPG3_000595 (A0A1W6SKS3), ubiJ (EBAPG3_013005, A0A1W6SS34), EBAPG3_013010 (A0A1W6SS46), ubiK (EBAPG3_002135, A0A1W6ST40)
